Organism: Streptomyces nodosus. Proteins placed by automatic annotation (unreviewed entries).

Member: L-histidine N(alpha)-methyltransferase (EC 2.1.1.44). Genes: egtD (SNOD_04765, A0A0B5DHD6)
  L-histidine + 3 S-adenosyl-L-methionine = hercynine + 3 S-adenosyl-L-homocysteine + 3 H(+) [RHEA:38471]
Member: gamma-glutamyl hercynylcysteine S-oxide synthase (EC 1.14.99.50). Genes: egtB (SNOD_04755, A0A0B5DE24)
  gamma-L-glutamyl-L-cysteine + hercynine + O2 = gamma-L-glutamyl-hercynylcysteine S-oxide + H2O [RHEA:42672]
Member: gamma-glutamyl hercynylcysteine S-oxide hydrolase (EC 3.5.1.118). Genes: egtC (SNOD_04760, A0A0B5DG30)
  gamma-L-glutamyl-hercynylcysteine S-oxide + H2O = S-(hercyn-2-yl)-L-cysteine S-oxide + L-glutamate [RHEA:42684]

Pathway: ergothioneine biosynthesis (amino-acid biosynthesis) in Streptomyces nodosus.
